A KEGG organism pathway
Organism: Puribacter membranae HTMS3
Derived from the reference map by orthology, which does not show that the pathway is active here.
Only part of this genome's gene assignments is listed here.

## Reactions
* 3-(Imidazol-4-yl)-2-oxopropyl phosphate <=> L-Histidinol phosphate. L-Histidinol phosphate + 2-Oxoglutarate <=> 3-(Imidazol-4-yl)-2-oxopropyl phosphate + L-Glutamate (R03243, EC 2.6.1.9). Catalysed by histidinol-phosphate aminotransferase: hisC (HTMS3_16370).
* L-Glutamate + L-Cysteine => gamma-L-Glutamyl-L-cysteine. ATP + L-Glutamate + L-Cysteine <=> ADP + Orthophosphate + gamma-L-Glutamyl-L-cysteine (R00894, EC 6.3.2.2). Catalysed by glutamate---cysteine ligase: gshA (HTMS3_15720).

This pathway is Histidine metabolism - Puribacter membranae HTMS3.
KEGG pathway pmem00340
Class: Metabolism > Amino acid metabolism
